Glycerophospholipid metabolism - Paracoccus seriniphilus
KEGG pathway psew00564
Organism: Paracoccus seriniphilus (Prokaryotes > Bacteria > Alphaproteobacteria > Paracoccus)
The steps and any description are KEGG's general ones. This genome's genes are matched to them by orthology.
Class: Metabolism > Lipid metabolism

[Reactions]
* Phosphatidate => CDP-diacylglycerol. CTP + Phosphatidate <=> Diphosphate + CDP-diacylglycerol (R01799, EC 2.7.7.41). Catalysed by phosphatidate cytidylyltransferase: JHW44_07845, JHW44_19895.
* sn-Glycerol 3-phosphate <=> Glycerone phosphate. sn-Glycerol 3-phosphate + NAD+ <=> Glycerone phosphate + NADH + H+ (R00842, EC 1.1.1.94). Catalysed by glycerol-3-phosphate dehydrogenase (NAD(P)+): JHW44_02920.
* 1-Acyl-sn-glycerol 3-phosphate => Phosphatidate. Phosphatidate + CoA <=> 1-Acyl-sn-glycerol 3-phosphate + Acyl-CoA (R02241, EC 2.3.1.51). Catalysed by 1-acyl-sn-glycerol-3-phosphate acyltransferase: JHW44_02505.
* sn-Glycerol 3-phosphate <=> Glycerone phosphate. sn-Glycerol 3-phosphate + NADP+ <=> Glycerone phosphate + NADPH + H+ (R00844, EC 1.1.1.94). Catalysed by glycerol-3-phosphate dehydrogenase (NAD(P)+): JHW44_02920.
* sn-Glycerol 3-phosphate <=> Glycerone phosphate. sn-Glycerol 3-phosphate + FAD <=> Glycerone phosphate + FADH2 (R00848, EC 1.1.5.3). Catalysed by glycerol-3-phosphate dehydrogenase: glpD (JHW44_00135), JHW44_17425.
* sn-Glycerol 3-phosphate => 1-Acyl-sn-glycerol 3-phosphate. Acyl phosphate + sn-Glycerol 3-phosphate <=> 1-Acyl-sn-glycerol 3-phosphate + Orthophosphate (R12241, EC 2.3.1.275). Catalysed by acyl phosphate:glycerol-3-phosphate acyltransferase: plsY (JHW44_12350).
* CDP-diacylglycerol => Phosphatidylglycerophosphate. CDP-diacylglycerol + sn-Glycerol 3-phosphate <=> CMP + Phosphatidylglycerophosphate (R01801, EC 2.7.8.5). Catalysed by CDP-diacylglycerol---glycerol-3-phosphate 3-phosphatidyltransferase: pgsA (JHW44_12385).
* Phosphatidylglycerophosphate => Phosphatidylglycerol. Phosphatidylglycerophosphate + H2O <=> Phosphatidylglycerol + Orthophosphate (R02029, EC 3.1.3.27). Catalysed by phosphatidylglycerophosphatase A: JHW44_08420.
* CDP-diacylglycerol + Phosphatidylglycerol => Cardiolipin. Phosphatidylglycerol + CDP-diacylglycerol <=> Cardiolipin + CMP (R02030, EC 2.7.8.41). Catalysed by cardiolipin synthase (CMP-forming): pgsA.
* Phosphatidylglycerol => Cardiolipin. 2 Phosphatidylglycerol <=> Cardiolipin + Glycerol (R07390, EC 2.7.8.-). Catalysed by cardiolipin synthase A/B: cls (JHW44_12490).
* CDP-diacylglycerol => Phosphatidylcholine. CDP-diacylglycerol + Choline <=> CMP + Phosphatidylcholine (R05794, EC 2.7.8.24). Catalysed by phosphatidylcholine synthase: JHW44_11700.

[Other genes on the map]
* JHW44_08490: alpha/beta hydrolase [K01048; EC 3.1.1.5]

[Compounds on the reference map, across all species]
Acyl-CoA; L-Serine; Acetaldehyde; sn-Glycerol 3-phosphate; Glycerone phosphate; Choline; Phosphatidylcholine; Ethanolamine; CDP-diacylglycerol; CDP-choline; Phosphatidylglycerol; Ethanolamine phosphate; Phosphatidylethanolamine; Phosphatidate; CDP-glycerol; CDP-ethanolamine; Choline phosphate; sn-Glycerol 1-phosphate; 1,2-Diacyl-sn-glycerol; sn-Glycero-3-phosphocholine; 1-Acyl-sn-glycerol 3-phosphate; 1-Phosphatidyl-D-myo-inositol; N-Methylethanolamine phosphate; sn-Glycero-3-phosphoethanolamine; Phosphatidyl-N-methylethanolamine; Acetylcholine; Phosphatidylserine; Acylglycerone phosphate; 1-Acylglycerophosphoinositol; L-Serine-phosphoethanolamine; Phosphatidylglycerophosphate; 2-Acyl-sn-glycerol 3-phosphate; 1-Acyl-sn-glycero-3-phosphocholine; 2-Acyl-sn-glycero-3-phosphocholine; Phosphatidyl-N-dimethylethanolamine; 1-Acyl-sn-glycero-3-phosphoethanolamine; 3-(O-Geranylgeranyl)-sn-glycerol 1-phosphate; 2,3-Bis-(O-geranylgeranyl)-sn-glycerol 1-phosphate; 2-Acyl-sn-glycero-3-phosphoethanolamine; 2-Acyl-sn-glycero-3-phosphoserine; Aminoacyl-phosphatidylglycerol; Cardiolipin; Triethanolamine; Diethanolamine; Phosphodimethylethanolamine; CDP-2,3-bis-(O-geranylgeranyl)-sn-glycerol; 1-Acyl-sn-glycero-3-phosphoserine; 1-Acyl-sn-glycero-3-phosphoglycerol; Monolysocardiolipin; Diacylglycerylhomoserine; Diacylglyceryl-N,N,N-trimethylhomoserine; 2,3-Bis-(O-geranylgeranyl)-sn-glycero-1-phospho-L-serine; 2,3-Bis-(O-phytanyl)-sn-glycerol 1-phosphate; Heptaprenylglyceryl phosphate; Heptaprenylglycerol; Diacetylheptaprenylglycerol

[Related pathways]
* Glycolysis / Gluconeogenesis; Glycine, serine and threonine metabolism; Glycerolipid metabolism; Inositol phosphate metabolism; Pyruvate metabolism
